Metabolic network rhea_THET8 of Thermus thermophilus (strain ATCC 27634 / DSM 579 / HB8): one group of reactions.

- 4-hydroxy-3-methylbut-2-enyl diphosphate reductase: 2 oxidized [2Fe-2S]-[ferredoxin] + isopentenyl diphosphate + H2O <=> 2 reduced [2Fe-2S]-[ferredoxin] + (2E)-4-hydroxy-3-methylbut-2-enyl diphosphate [generic compartment 1]. Genes: ispH
- 4-hydroxy-3-methylbut-2-enyl diphosphate reductase: 2 oxidized [2Fe-2S]-[ferredoxin] + dimethylallyl diphosphate + H2O <=> 2 reduced [2Fe-2S]-[ferredoxin] + (2E)-4-hydroxy-3-methylbut-2-enyl diphosphate [generic compartment 1]. Genes: ispH
- (E)-4-hydroxy-3-methylbut-2-enyl-diphosphate synthase (flavodoxin): reduced [flavodoxin] + 2-C-methyl-D-erythritol 2,4-cyclic diphosphate <=> oxidized [flavodoxin] + (2E)-4-hydroxy-3-methylbut-2-enyl diphosphate + H2O [generic compartment 1]. Genes: ispG

Group: Oxidoreductases: acting on CH or CH2 groups (EC 1.17)
